Pentose and glucuronate interconversion in Draconibacterium sediminis

Class: Carbohydrate metabolism. Proteins placed by automatic annotation (unreviewed entries).

Member: mannonate dehydratase (EC 4.2.1.8). Genes: LH29_06010 (A0A0D8JDJ9), uxuA (LH29_07180, A0A0D8JH33)
  D-mannonate = 2-dehydro-3-deoxy-D-gluconate + H2O [RHEA:20097]
Member: glucuronate isomerase (EC 5.3.1.12). Genes: uxaC (LH29_14260, A0A0D8JC73)
  aldehydo-D-galacturonate = keto-D-tagaturonate [RHEA:27702]
  D-glucuronate = D-fructuronate [RHEA:13049]
